superpathway of choline biosynthesis

Organism: Sorghum bicolor
Source: SorghumBicolorCyc table of 20230103 (computationally predicted pathway/genome database)

Reaction steps:
[choline biosynthesis I]
1. H+ + L-serine => ethanolamine + CO2 (EC 4.1.1; RXN-5641)
   no enzyme is linked to this step in the database
2. ethanolamine + ATP => H+ + O-phosphoethanolamine + ADP (EC 2.7.1.82; ETHANOLAMINE-KINASE-RXN)
   enzyme: ethanolamine kinase, encoded by Sobic.003G277700, Sobic.003G040700, Sobic.009G211000, Sobic.002G053600, Sobic.002G214400
3. S-adenosyl-L-methionine + O-phosphoethanolamine => H+ + S-adenosyl-L-homocysteine + N-methylethanolamine phosphate (EC 2.1.1.103; 2.1.1.103-RXN)
   enzyme: phosphoethanolamine N-methyltransferase, encoded by Sobic.003G354500, Sobic.003G266600, Sobic.003G266500, Sobic.009G120400, Sobic.009G218900, Sobic.004G291700, Sobic.001G219800
4. S-adenosyl-L-methionine + N-methylethanolamine phosphate => H+ + N-dimethylethanolamine phosphate + S-adenosyl-L-homocysteine (EC 2.1.1.103; RXN-5642)
   no enzyme is linked to this step in the database
5. S-adenosyl-L-methionine + N-dimethylethanolamine phosphate => H+ + phosphocholine + S-adenosyl-L-homocysteine (EC 2.1.1.103; RXN-5643)
   no enzyme is linked to this step in the database
6. phosphocholine + H2O => choline + phosphate (EC 3.1.3.75; RXN-5647; location: periplasm (sensu Gram-negative Bacteria))
   no enzyme is linked to this step in the database
[choline biosynthesis III]
7. H+ + phosphocholine + CTP => CDP-choline + diphosphate (EC 2.7.7.15; 2.7.7.15-RXN)
   enzyme: CTP:phosphocholine cytidylyltransferase, encoded by Sobic.004G058200, Sobic.007G051200, Sobic.001G282900
8. a 1,2-diacyl-sn-glycerol + CDP-choline => a phosphatidylcholine + CMP + H+ (EC 2.7.8.2; RXN-5781)
   enzyme: diacylglycerol cholinephosphotransferase, encoded by Sobic.010G187100, Sobic.010G077100, Sobic.004G016400
9. a phosphatidylcholine + H2O => a phosphatidate + choline + H+ (EC 3.1.4.4; PHOSCHOL-RXN)
   enzyme: phosphatidylcholine cholineesterase, encoded by Sobic.010G209900, Sobic.010G185600, Sobic.003G147000, Sobic.003G050400, Sobic.009G109925, Sobic.009G062600, Sobic.009G110000, Sobic.005G222500, Sobic.008G183400, Sobic.004G016900, Sobic.001G529800, Sobic.001G349800, Sobic.001G320200, Sobic.002G098900, Sobic.002G282500, Sobic.002G204500
[choline biosynthesis II]
10. S-adenosyl-L-methionine + ethanolamine => H+ + N-monomethylethanolamine + S-adenosyl-L-homocysteine (EC 2.1.1; RXN-5761)
   no enzyme is linked to this step in the database
11. S-adenosyl-L-methionine + N-monomethylethanolamine => H+ + N-dimethylethanolamine + S-adenosyl-L-homocysteine (EC 2.1.1; RXN-5762)
   no enzyme is linked to this step in the database
12. S-adenosyl-L-methionine + N-dimethylethanolamine => H+ + choline + S-adenosyl-L-homocysteine (EC 2.1.1; RXN-5763)
   no enzyme is linked to this step in the database

Genes (34): Sobic.003G277700, Sobic.003G040700, Sobic.009G211000, Sobic.002G053600, Sobic.002G214400, Sobic.003G354500, Sobic.003G266600, Sobic.003G266500, Sobic.009G120400, Sobic.009G218900, Sobic.004G291700, Sobic.001G219800, Sobic.004G058200, Sobic.007G051200, Sobic.001G282900, Sobic.010G187100, Sobic.010G077100, Sobic.004G016400, Sobic.010G209900, Sobic.010G185600, Sobic.003G147000, Sobic.003G050400, Sobic.009G109925, Sobic.009G062600, Sobic.009G110000, Sobic.005G222500, Sobic.008G183400, Sobic.004G016900, Sobic.001G529800, Sobic.001G349800, Sobic.001G320200, Sobic.002G098900, Sobic.002G282500, Sobic.002G204500

Identifier: PWY-4762
Pathway class: Fatty Acid and Lipid Biosynthesis
Sub-pathways: choline biosynthesis III; choline biosynthesis II; choline biosynthesis I
Evidence in the reference record: curator inference

Summary (from the reference record of this pathway):
Summary from MetaCyc: Choline is a fundamental metabolite in plants because of its contribution to the synthesis of the membrane phospholipid phosphatidylcholine, which accounts for 40 to 60% of lipids in non-plastid plant membranes [PMID 12215503]. Choline is also a precursor for the formation of glycine betaine (glycine betaine biosynthesis III (plants)) in certain plants such as spinach, where this osmoprotectant is accumulated and confers also tolerance to salinity, drought, and other environmental stresses. In addition choline has been recognized as an essential nutrient for humans [PMID 11481443]. The choline biosynthetic pathway enables plants to decouple choline synthesis from lipid metabolism (Kennedy pathway - triacylglycerol biosynthesis) and provides them with the metabolic flexibility to adapt to environmental conditions where large and variable amounts of choline are beneficial for survival [PMID 11461929]. The first step in choline biosynthesis is the direct decarboxylation of serine to ethanolamine [PMID 11461929], which is catalyzed by a serine decarboxylase unique to plants [PMID 14634155]. Ethanolamine is widely recognized as the entrance compound to choline biosynthesis. The synthesis of choline from ethanolamine may take place at three parallel pathways, where three consecutive N-methylation steps are carried out either on free-bases, phospho-bases [PMID 10799484], phosphatidyl-bases [PMID 11481443] or a mixture of the latter. The biosynthesis of choline appears to be regulated by a feedback response of phosphocholine inhibiting its own synthesis by decreasing N-methyltransferase (PEAMT) activities involved in the pathway [PMID 10799484]. The activity of PEAMT was considerably increased when plants were exposed to salt stress [PMID 10799484] [PMID 12232019], which is consistent with the high demand for choline as osmoprotectant precursor in such plants. The release of choline from the different pathway levels is species-specific. Phosphocholine can either be directly dephosphorylated to release choline as observed in spinach [PMID 12232019] or incorporated into phosphatidylcholine with the subsequent release of choline, as in tobacco [PMID 10806254].
